Glycogen biosynthesis in Methanoculleus sediminis

Class: Glycan biosynthesis. Proteins placed by automatic annotation (unreviewed entries).

Other members. Genes: SZ63_10200 (A0A0H1QX69)
